Organism: Hordeum vulgare
Source: MapMan bin assignment (PLAZA 5.0)

Component (1):
Horvu_MOREX_6H01G466200

Component (1):
Horvu_MOREX_2H01G199400

MapMan bin: RNA processing > RNA modification > tRNA methylation > TRM9-TRM112 tRNA uridine-methyltransferase complex
Identifier: 16.5.7.4
Parent bin: RNA processing > RNA modification > tRNA methylation
Child terms with annotated genes: RNA processing > RNA modification > tRNA methylation > TRM9-TRM112 tRNA uridine-methyltransferase complex > component TRM9 (1); RNA processing > RNA modification > tRNA methylation > TRM9-TRM112 tRNA uridine-methyltransferase complex > component TRM112 (1)
